AGORA2 Alkaliphilus transvaalensis ATCC 700919: Exchange/demand reaction
Organism: Alkaliphilus transvaalensis ATCC 700919
117 reactions and 107 genes.

reaction | equation | compartment | EC | gene rule | PMID
DM_atp_c_: Demand for ATP, Cytosolic | ATP + H2O => ADP + H+ + phosphate | cytosol | - | - | -
dreplication: DNA replication | => DNA replication | cytosol | - | T335_RS0108995 and T335_RS0118765 and T335_RS0106230 and T335_RS0117085 and T335_RS0101660 and T335_RS0106120 and (T335_RS0107945 or T335_RS0113910) and T335_RS0106095 and T335_RS0101200 and unknown gene and T335_RS0105945 and T335_RS0118760 and T335_RS0109240 and T335_RS0106100 and T335_RS0104270 and T335_RS0101550 and T335_RS0101205 and T335_RS0106125 and unknown gene and T335_RS0103385 and unknown gene and T335_RS0103660 and T335_RS0117080 | -
pbiosynthesis: Protein biosynthesis | => Protein biosynthesis | cytosol | - | T335_RS0111310 and T335_RS0118260 and T335_RS0102120 and T335_RS0111135 and T335_RS0114845 and T335_RS0113915 and T335_RS0111185 and T335_RS0104350 and T335_RS0100055 and T335_RS0101570 and T335_RS0104280 and T335_RS0106130 and T335_RS0114870 and T335_RS0108005 and T335_RS0114895 and (T335_RS0111245 or T335_RS0102680) and T335_RS0111235 and T335_RS0107410 and T335_RS0111220 and T335_RS0111290 and T335_RS0111230 and T335_RS0111270 and unknown gene and T335_RS0111175 and T335_RS0111215 and T335_RS0113905 and T335_RS0107850 and (T335_RS0111170 or T335_RS0109780) and T335_RS0111255 and T335_RS0109065 and T335_RS0114840 and T335_RS0111285 and T335_RS0103390 and T335_RS0107570 and T335_RS0101865 and T335_RS0107870 and T335_RS0107845 and T335_RS0111280 and T335_RS0107645 and T335_RS0111180 and T335_RS0111265 and T335_RS0101970 and unknown gene and T335_RS0107815 and T335_RS0101455 and T335_RS0114875 and unknown genes and T335_RS0111225 and T335_RS0107365 and T335_RS19505 and T335_RS0111260 and T335_RS0111300 and T335_RS0111955 and T335_RS0101495 and T335_RS0101590 and T335_RS0114865 and T335_RS0111275 and T335_RS0111240 and T335_RS0118535 and T335_RS0107360 and T335_RS0114115 and T335_RS0111315 and T335_RS0106285 and T335_RS0100645 and T335_RS0111250 and T335_RS0109515 and T335_RS0113835 and T335_RS0101445 and T335_RS0111295 and T335_RS0111305 and T335_RS0111160 and (T335_RS0107350 or T335_RS0100385) and T335_RS0103470 and T335_RS0107820 and T335_RS0114125 and T335_RS0111130 | -
rtranscription: RNA transcription | => RNA transcription | cytosol | - | T335_RS0114855 and T335_RS0101930 and T335_RS0111165 and T335_RS0106355 and T335_RS0101540 and T335_RS0103665 and T335_RS0114860 and unknown genes and T335_RS0106135 and T335_RS0101585 and unknown gene and T335_RS0106350 | -
Boundary reactions, cytosol, leaves the system: 4-Hydroxy-benzyl alcohol; 5-deoxyribose; Hydroquinone.
Boundary reactions, cytosol, both ways: 4,5-dihydroxy-2,3-pentanedione; Produced biomass; Peptidoglycan polymer (n-1 subunits).
Boundary reactions, extracellular space, both ways: meso-2,6-Diaminoheptanedioate; N-acetyl-D-glucosamine; Adenosylcobalamin; L-alanine; L-alanyl-L-aspartate; L-alanyl-L-glutamine; L-alanyl-L-glutamate; L-alanylglycine; L-alanyl-L-histidine; L-alanyl-L-leucine; L-alanyl-L-threonine; L-arabinose; Arbutin; Arsenobetaine; (R)-3-hydroxybutyrate; Biotin; benzoate; Benzamide; calcium(2+); Cob(I)alamin; Cob(II)alamin; Cadmium; cellobiose; L-cysteinylglycine; Choline; Choline sulfate; Citrate; Chloride; Carbon dioxide; Co2+; chromate; Cu2+; Fe2+; Fe3+; Ferrichrome; Folate; Formate; D-Fructose; Fumarate; galactitol; D-Glucosamine; D-glucose; L-glutamate; Glycyl-L-asparagine; Glycyl-L-aspartate; glycine betaine; Glycerol; Gly-Cys; Glycyl-L-glutamine; Glycyl-L-glutamate; Glycylleucine; Glycyl-L-methionine; Glycylphenylalanine; Glycylproline; Glycyl-L-tyrosine; proton; Water; Hg2+; Hypoxanthine; L-isoleucine; Indole; potassium; L-lactate; L-leucine; L-malate; Maltose; Maltohexaose; maltotriose; D-Mannose; D-Methionine; L-methionine; L-methionyl-L-alanine; L-methionine-R-sulfoxide; L-Methionine Sulfoxide; magnesium; Mn2+; D-Mannitol; Menaquinone 7; Sodium; Ammonium; Nitrate; O2; octadecanoate (n-C18:0); Lead; L-phenylalanine; Protoheme; hydrogenphosphate; L-proline; Putrescine; Ubiquinone-8; Riboflavin; Salicin; D-glucitol; L-serine; Siroheme; sulfate; Spermidine; Succinate; Sucrose; Taurine; Thiamin; Trehalose; L-tryptophan; L-tyrosine; uracil; L-valine; Zinc.

Genes: T335_RS0108995, T335_RS0118765, T335_RS0106230, T335_RS0117085, T335_RS0101660, T335_RS0106120, T335_RS0107945, T335_RS0113910, T335_RS0106095, T335_RS0101200, T335_RS0105945, T335_RS0118760, T335_RS0109240, T335_RS0106100, T335_RS0104270, T335_RS0101550, T335_RS0101205, T335_RS0106125, T335_RS0103385, T335_RS0103660, T335_RS0117080, T335_RS0111310, T335_RS0118260, T335_RS0102120, T335_RS0111135, T335_RS0114845, T335_RS0113915, T335_RS0111185, T335_RS0104350, T335_RS0100055, T335_RS0101570, T335_RS0104280, T335_RS0106130, T335_RS0114870, T335_RS0108005, T335_RS0114895, T335_RS0111245, T335_RS0102680, T335_RS0111235, T335_RS0107410, T335_RS0111220, T335_RS0111290, T335_RS0111230, T335_RS0111270, T335_RS0111175, T335_RS0111215, T335_RS0113905, T335_RS0107850, T335_RS0111170, T335_RS0109780, T335_RS0111255, T335_RS0109065, T335_RS0114840, T335_RS0111285, T335_RS0103390, T335_RS0107570, T335_RS0101865, T335_RS0107870, T335_RS0107845, T335_RS0111280, T335_RS0107645, T335_RS0111180, T335_RS0111265, T335_RS0101970, T335_RS0107815, T335_RS0101455, T335_RS0114875, T335_RS0111225, T335_RS0107365, T335_RS19505, T335_RS0111260, T335_RS0111300, T335_RS0111955, T335_RS0101495, T335_RS0101590, T335_RS0114865, T335_RS0111275, T335_RS0111240, T335_RS0118535, T335_RS0107360, T335_RS0114115, T335_RS0111315, T335_RS0106285, T335_RS0100645, T335_RS0111250, T335_RS0109515, T335_RS0113835, T335_RS0101445, T335_RS0111295, T335_RS0111305, T335_RS0111160, T335_RS0107350, T335_RS0100385, T335_RS0103470, T335_RS0107820, T335_RS0114125, T335_RS0111130, T335_RS0114855, T335_RS0101930, T335_RS0111165, T335_RS0106355, T335_RS0101540, T335_RS0103665, T335_RS0114860, T335_RS0106135, T335_RS0101585, T335_RS0106350